A KEGG organism pathway
Organism: Carya illinoinensis (pecan) (Eukaryotes > Plants > Eudicots > Walnut family)
Genes are placed on KEGG's reference pathway by orthology. The organism may not use every step.

[Reactions]
  trans-2,3-Dehydroacyl-CoA => Acyl-CoA. Acyl-CoA + NADP+ <=> trans-2,3-Dehydroacyl-CoA + NADPH + H+ (R07162, EC 1.3.1.38). Catalysed by mitochondrial enoyl-[acyl-carrier protein] reductase / trans-2-enoyl-CoA reductase: 122291908.
  trans-Hex-2-enoyl-CoA => Hexanoyl-CoA. trans-Hex-2-enoyl-CoA + NADPH + H+ <=> Hexanoyl-CoA + NADP+ (R06985, EC 1.3.1.38). Catalysed by mitochondrial enoyl-[acyl-carrier protein] reductase / trans-2-enoyl-CoA reductase: 122291908.
  trans-Oct-2-enoyl-CoA => Octanoyl-CoA. Octanoyl-CoA + NADP+ <=> trans-Oct-2-enoyl-CoA + NADPH + H+ (R03776, EC 1.3.1.38). Catalysed by mitochondrial enoyl-[acyl-carrier protein] reductase / trans-2-enoyl-CoA reductase: 122291908.
  trans-Dec-2-enoyl-CoA => Decanoyl-CoA. Decanoyl-CoA + NADP+ <=> trans-Dec-2-enoyl-CoA + NADPH + H+ (R04753, EC 1.3.1.38). Catalysed by mitochondrial enoyl-[acyl-carrier protein] reductase / trans-2-enoyl-CoA reductase: 122291908.
  2-trans-Dodecenoyl-CoA => Lauroyl-CoA. Lauroyl-CoA + NADP+ <=> 2-trans-Dodecenoyl-CoA + NADPH + H+ (R03856, EC 1.3.1.38). Catalysed by mitochondrial enoyl-[acyl-carrier protein] reductase / trans-2-enoyl-CoA reductase: 122291908.
  trans-Tetradec-2-enoyl-CoA => Tetradecanoyl-CoA. Tetradecanoyl-CoA + NADP+ <=> trans-Tetradec-2-enoyl-CoA + NADPH + H+ (R03989, EC 1.3.1.38). Catalysed by mitochondrial enoyl-[acyl-carrier protein] reductase / trans-2-enoyl-CoA reductase: 122291908.
  trans-Hexadec-2-enoyl-CoA => Palmitoyl-CoA. Palmitoyl-CoA + NADP+ <=> trans-Hexadec-2-enoyl-CoA + NADPH + H+ (R01278, EC 1.3.1.38). Catalysed by mitochondrial enoyl-[acyl-carrier protein] reductase / trans-2-enoyl-CoA reductase: 122291908.
  Palmitoyl-CoA => Hexadecanoic acid. Palmitoyl-CoA + H2O <=> CoA + Hexadecanoic acid (R01274, EC 3.1.2.2, 3.1.2.22). Catalysed by acyl-coenzyme A thioesterase 1/2/4: 122309874, 122309889; palmitoyl-protein thioesterase: 122282898, 122289157, 122291660.
  Malonyl-CoA + Very-long-chain acyl-CoA => Very-long-chain 3-oxoacyl-CoA. Very-long-chain acyl-CoA + Malonyl-CoA <=> Very-long-chain 3-oxoacyl-CoA + CO2 + CoA (R10825, EC 2.3.1.199). Catalysed by 3-ketoacyl-CoA synthase: 122294810, 122296310, 122277814, 122297401, 122311606, 122311748, 122311823, 122299827, 122300077, 122313517, 122280410, 122300736, 122301360, 122289203, 122316961, 122305087, 122290126, 122290732, 122305260, 122305261, 122305262, 122305264, 122318728, 122291422, 122291438, 122291439, 122306813, 122319219, 122308346, 122293292.
  Very-long-chain 3-oxoacyl-CoA => Very-long-chain (3R)-3-hydroxyacyl-CoA. Very-long-chain (3R)-3-hydroxyacyl-CoA + NADP+ <=> Very-long-chain 3-oxoacyl-CoA + NADPH + H+ (R10826, EC 1.1.1.330). Catalysed by 17beta-estradiol 17-dehydrogenase / very-long-chain 3-oxoacyl-CoA reductase: 122294961, 122294962, 122313072, 122313542.
  Very-long-chain (3R)-3-hydroxyacyl-CoA => Very-long-chain trans-2,3-dehydroacyl-CoA. Very-long-chain (3R)-3-hydroxyacyl-CoA <=> Very-long-chain trans-2,3-dehydroacyl-CoA + H2O (R10827, EC 4.2.1.134). Catalysed by very-long-chain (3R)-3-hydroxyacyl-CoA dehydratase: 122317335, 122317932, 122294338.
  Very-long-chain trans-2,3-dehydroacyl-CoA => Long-chain acyl-CoA. Very-long-chain acyl-CoA + NADP+ <=> Very-long-chain trans-2,3-dehydroacyl-CoA + NADPH + H+ (R10828, EC 1.3.1.93). Catalysed by very-long-chain enoyl-CoA reductase: 122301399, 122290958.
  Long-chain acyl-CoA => Long-chain fatty acid. Long-chain acyl-CoA + H2O <=> Long-chain fatty acid + CoA (R09450, EC 3.1.2.2). Catalysed by acyl-coenzyme A thioesterase 1/2/4: 122309874, 122309889.

The pathway described above: Fatty acid elongation - Carya illinoinensis (pecan)
KEGG pathway cill00062
Class: Metabolism > Lipid metabolism

[Modules complete in this genome]
  Fatty acid elongation in endoplasmic reticulum (M00415)
